Organism: Phanerochaete carnosa HHB-10118-sp. Proteins placed by automatic annotation (unreviewed entries).

Other members. Genes: PHACADRAFT_251631 (K5V582), PHACADRAFT_258050 (K5VS32), PHACADRAFT_201465 (K5VSM2), PHACADRAFT_251627 (K5W1Q2), PHACADRAFT_95803 (K5W9U7), PHACADRAFT_206661 (K5WEV0), PHACADRAFT_192920 (K5WFF2), PHACADRAFT_251625 (K5X4M0)

Pathway: L-phenylalanine degradation (amino-acid degradation) in Phanerochaete carnosa HHB-10118-sp.
